Organism: Sorghum bicolor
Source: MapMan bin assignment (PLAZA 5.0)

Genes assigned to this bin (4):
LOC110432966 LOC8063275 LOC8079273 LOC8071953

MapMan bin: DNA damage response > nucleotide excision repair (NER) > transcription-coupled nucleotide excision repair (TC-NER) > deubiquitinase (UBP12-13)
Identifier: 14.6.2.3
Parent bin: DNA damage response > nucleotide excision repair (NER) > transcription-coupled nucleotide excision repair (TC-NER)
